Organism: Pseudooceanicola albus. Proteins placed by automatic annotation (unreviewed entries).

Member: L-erythrulose-1-phosphate isomerase (EC 5.3.1.33). Genes: tpiA (GR170_04080, A0A6L7G0E5)
  L-erythrulose 1-phosphate = D-erythrulose 4-phosphate [RHEA:49588]

Pathway: erythritol degradation (carbohydrate metabolism) in Pseudooceanicola albus.
